NAD(+) biosynthesis in Trinickia caryophylli

Class: Cofactor biosynthesis. Proteins placed by automatic annotation (unreviewed entries).

Sub-pathway: iminoaspartate from L-aspartate (oxidase route)
Step 1 of 1: L-aspartate oxidase (EC 1.4.3.16). Genes: SAMN06295900_12037 (A0A1X7H0Z7)
  L-aspartate + O2 = iminosuccinate + H2O2 [RHEA:25876]

Sub-pathway: nicotinate D-ribonucleotide from nicotinate
Step 1 of 1: nicotinate phosphoribosyltransferase (EC 6.3.4.21). Genes: SAMN06295900_102243 (A0A1X7D107), pncB (SAMN06295900_10439, A0A1X7DUG6)
  5-phospho-alpha-D-ribose 1-diphosphate + nicotinate + ATP + H2O = nicotinate beta-D-ribonucleotide + ADP + phosphate + diphosphate [RHEA:36163]

Sub-pathway: quinolinate from L-kynurenine
Step 2 of 3: kynureninase (EC 3.7.1.3). Genes: kynU (SAMN06295900_120110, A0A1X7H3A3)
  L-kynurenine + H2O = anthranilate + L-alanine + H(+) [RHEA:16813]
  3-hydroxy-L-kynurenine + H2O = 3-hydroxyanthranilate + L-alanine + H(+) [RHEA:25143]

Sub-pathway: quinolinate from iminoaspartate
Step 1 of 1: quinolinate synthase (EC 2.5.1.72). Genes: nadA (SAMN06295900_12039, A0A1X7H1T1)
  iminosuccinate + dihydroxyacetone phosphate = quinolinate + phosphate + 2 H2O + H(+) [RHEA:25888]

Sub-pathway: nicotinate D-ribonucleotide from quinolinate
Step 1 of 1: nicotinate-nucleotide diphosphorylase (carboxylating) (EC 2.4.2.19). Genes: SAMN06295900_12038 (A0A1X7H0X6)
  nicotinate beta-D-ribonucleotide + CO2 + diphosphate = quinolinate + 5-phospho-alpha-D-ribose 1-diphosphate + 2 H(+) [RHEA:12733]

Sub-pathway: deamido-NAD(+) from nicotinate D-ribonucleotide
Step 1 of 1: nicotinate-nucleotide adenylyltransferase (EC 2.7.7.18). Genes: nadD (SAMN06295900_11867, A0A1X7GUE2)
  nicotinate beta-D-ribonucleotide + ATP + H(+) = deamido-NAD(+) + diphosphate [RHEA:22860]

Sub-pathway: NAD(+) from deamido-NAD(+) (L-Gln route)
Step 1 of 1: NAD(+) synthase (glutamine-hydrolyzing) (EC 6.3.5.1). Genes: nadE (SAMN06295900_102246, A0A1X7D119)
  deamido-NAD(+) + L-glutamine + ATP + H2O = L-glutamate + AMP + diphosphate + NAD(+) + H(+) [RHEA:24384]
